Organism: Kalanchoe marnieriana
Source: PlantRegMap (part 1 of 3)
Method: promoter scan with the factor's binding motif, no further support

Genes with the motif in their promoter (4599):
Kalax.0001s0025, Kalax.0001s0027, Kalax.0001s0044, Kalax.0001s0060, Kalax.0001s0074, Kalax.0001s0107, Kalax.0001s0108, Kalax.0001s0117, Kalax.0001s0118, Kalax.0001s0120, Kalax.0001s0153, Kalax.0001s0171, Kalax.0001s0173, Kalax.0001s0174, Kalax.0001s0175, Kalax.0001s0178, Kalax.0001s0183, Kalax.0001s0186, Kalax.0001s0201, Kalax.0001s0208, Kalax.0001s0210, Kalax.0001s0243, Kalax.0001s0245, Kalax.0001s0253, Kalax.0001s0263,
Kalax.0002s0049, Kalax.0002s0070, Kalax.0002s0075, Kalax.0002s0076, Kalax.0002s0086, Kalax.0002s0098, Kalax.0002s0126, Kalax.0002s0131, Kalax.0002s0140, Kalax.0002s0172, Kalax.0002s0177, Kalax.0002s0178, Kalax.0002s0186, Kalax.0002s0225, Kalax.0002s0230, Kalax.0002s0233, Kalax.0002s0252, Kalax.0002s0258, Kalax.0002s0272, Kalax.0002s0284, Kalax.0002s0300, Kalax.0002s0302, Kalax.0002s0318, Kalax.0002s0324, Kalax.0003s0021,
Kalax.0003s0032, Kalax.0003s0036, Kalax.0003s0042, Kalax.0003s0060, Kalax.0003s0070, Kalax.0003s0074, Kalax.0003s0087, Kalax.0003s0100, Kalax.0003s0105, Kalax.0003s0110, Kalax.0003s0115, Kalax.0003s0118, Kalax.0003s0125, Kalax.0003s0134, Kalax.0003s0150, Kalax.0003s0162, Kalax.0003s0168, Kalax.0003s0173, Kalax.0003s0182, Kalax.0003s0202, Kalax.0003s0208, Kalax.0003s0214, Kalax.0003s0216, Kalax.0003s0224, Kalax.0003s0226,
Kalax.0003s0247, Kalax.0003s0258, Kalax.0003s0264, Kalax.0003s0279, Kalax.0003s0297, Kalax.0003s0306, Kalax.0003s0311, Kalax.0004s0017, Kalax.0004s0018, Kalax.0004s0021, Kalax.0004s0038, Kalax.0004s0071, Kalax.0004s0073, Kalax.0004s0085, Kalax.0004s0088, Kalax.0004s0105, Kalax.0004s0108, Kalax.0004s0112, Kalax.0004s0120, Kalax.0004s0130, Kalax.0004s0135, Kalax.0004s0144, Kalax.0004s0151, Kalax.0004s0164, Kalax.0004s0166,
Kalax.0004s0207, Kalax.0004s0213, Kalax.0004s0243, Kalax.0004s0256, Kalax.0004s0262, Kalax.0004s0265, Kalax.0004s0270, Kalax.0004s0277, Kalax.0004s0285, Kalax.0004s0287, Kalax.0004s0289, Kalax.0004s0318, Kalax.0004s0321, Kalax.0004s0327, Kalax.0005s0042, Kalax.0005s0067, Kalax.0005s0069, Kalax.0005s0074, Kalax.0005s0087, Kalax.0005s0090, Kalax.0005s0091, Kalax.0005s0104, Kalax.0005s0111, Kalax.0005s0115, Kalax.0005s0124,
Kalax.0005s0133, Kalax.0005s0148, Kalax.0005s0149, Kalax.0005s0154, Kalax.0005s0176, Kalax.0005s0184, Kalax.0005s0214, Kalax.0005s0216, Kalax.0005s0228, Kalax.0005s0268, Kalax.0005s0292, Kalax.0005s0306, Kalax.0005s0313, Kalax.0006s0001, Kalax.0006s0014, Kalax.0006s0021, Kalax.0006s0024, Kalax.0006s0036, Kalax.0006s0040, Kalax.0006s0043, Kalax.0006s0050, Kalax.0006s0057, Kalax.0006s0063, Kalax.0006s0071, Kalax.0006s0079,
Kalax.0006s0093, Kalax.0006s0095, Kalax.0006s0104, Kalax.0006s0116, Kalax.0006s0134, Kalax.0006s0172, Kalax.0006s0189, Kalax.0006s0198, Kalax.0006s0199, Kalax.0006s0204, Kalax.0006s0215, Kalax.0006s0221, Kalax.0006s0226, Kalax.0006s0249, Kalax.0006s0272, Kalax.0007s0020, Kalax.0007s0025, Kalax.0007s0035, Kalax.0007s0045, Kalax.0007s0046, Kalax.0007s0066, Kalax.0007s0068, Kalax.0007s0076, Kalax.0007s0094, Kalax.0007s0098,
Kalax.0007s0108, Kalax.0007s0118, Kalax.0007s0127, Kalax.0007s0137, Kalax.0007s0141, Kalax.0007s0142, Kalax.0007s0143, Kalax.0007s0153, Kalax.0007s0159, Kalax.0007s0163, Kalax.0007s0164, Kalax.0007s0174, Kalax.0007s0177, Kalax.0007s0188, Kalax.0007s0207, Kalax.0007s0213, Kalax.0007s0218, Kalax.0007s0224, Kalax.0008s0032, Kalax.0008s0040, Kalax.0008s0079, Kalax.0008s0082, Kalax.0008s0085, Kalax.0008s0097, Kalax.0008s0112,
Kalax.0008s0145, Kalax.0008s0158, Kalax.0008s0167, Kalax.0008s0169, Kalax.0008s0196, Kalax.0008s0197, Kalax.0008s0217, Kalax.0008s0218, Kalax.0008s0225, Kalax.0009s0030, Kalax.0009s0038, Kalax.0009s0067, Kalax.0009s0081, Kalax.0009s0085, Kalax.0009s0096, Kalax.0009s0121, Kalax.0009s0163, Kalax.0009s0168, Kalax.0009s0174, Kalax.0009s0215, Kalax.0009s0217, Kalax.0009s0225, Kalax.0009s0226, Kalax.0009s0235, Kalax.0009s0237,
Kalax.0009s0251, Kalax.0009s0264, Kalax.0009s0267, Kalax.0009s0278, Kalax.0009s0282, Kalax.0009s0283, Kalax.0009s0288, Kalax.0010s0023, Kalax.0010s0036, Kalax.0010s0044, Kalax.0010s0057, Kalax.0010s0061, Kalax.0010s0089, Kalax.0010s0090, Kalax.0010s0101, Kalax.0010s0127, Kalax.0010s0129, Kalax.0010s0151, Kalax.0010s0153, Kalax.0010s0173, Kalax.0010s0179, Kalax.0010s0189, Kalax.0010s0197, Kalax.0010s0208, Kalax.0010s0209,
Kalax.0010s0221, Kalax.0010s0228, Kalax.0011s0002, Kalax.0011s0007, Kalax.0011s0014, Kalax.0011s0018, Kalax.0011s0030, Kalax.0011s0046, Kalax.0011s0061, Kalax.0011s0067, Kalax.0011s0069, Kalax.0011s0073, Kalax.0011s0103, Kalax.0011s0119, Kalax.0011s0133, Kalax.0011s0134, Kalax.0011s0148, Kalax.0011s0157, Kalax.0011s0164, Kalax.0011s0165, Kalax.0011s0168, Kalax.0011s0169, Kalax.0011s0177, Kalax.0011s0180, Kalax.0011s0186,
Kalax.0011s0187, Kalax.0011s0188, Kalax.0011s0211, Kalax.0011s0216, Kalax.0012s0006, Kalax.0012s0012, Kalax.0012s0033, Kalax.0012s0066, Kalax.0012s0070, Kalax.0012s0091, Kalax.0012s0092, Kalax.0012s0098, Kalax.0012s0108, Kalax.0012s0115, Kalax.0012s0137, Kalax.0012s0139, Kalax.0012s0141, Kalax.0012s0144, Kalax.0012s0146, Kalax.0012s0147, Kalax.0012s0151, Kalax.0012s0162, Kalax.0012s0167, Kalax.0012s0171, Kalax.0012s0176,
Kalax.0012s0187, Kalax.0012s0191, Kalax.0012s0192, Kalax.0012s0203, Kalax.0012s0211, Kalax.0012s0216, Kalax.0012s0241, Kalax.0012s0249, Kalax.0012s0258, Kalax.0013s0004, Kalax.0013s0009, Kalax.0013s0015, Kalax.0013s0040, Kalax.0013s0053, Kalax.0013s0077, Kalax.0013s0102, Kalax.0013s0105, Kalax.0013s0108, Kalax.0013s0126, Kalax.0013s0127, Kalax.0013s0134, Kalax.0013s0140, Kalax.0013s0164, Kalax.0013s0179, Kalax.0013s0184,
Kalax.0013s0188, Kalax.0013s0208, Kalax.0013s0215, Kalax.0013s0222, Kalax.0013s0223, Kalax.0013s0225, Kalax.0013s0240, Kalax.0013s0244, Kalax.0013s0245, Kalax.0013s0250, Kalax.0013s0261, Kalax.0013s0267, Kalax.0014s0002, Kalax.0014s0042, Kalax.0014s0049, Kalax.0014s0078, Kalax.0014s0080, Kalax.0014s0086, Kalax.0014s0103, Kalax.0014s0113, Kalax.0014s0120, Kalax.0014s0122, Kalax.0014s0133, Kalax.0014s0135, Kalax.0014s0149,
Kalax.0014s0152, Kalax.0014s0159, Kalax.0014s0169, Kalax.0014s0193, Kalax.0015s0027, Kalax.0015s0047, Kalax.0015s0051, Kalax.0015s0068, Kalax.0015s0076, Kalax.0015s0087, Kalax.0015s0088, Kalax.0015s0094, Kalax.0015s0109, Kalax.0015s0118, Kalax.0015s0126, Kalax.0015s0127, Kalax.0015s0174, Kalax.0015s0180, Kalax.0015s0193, Kalax.0015s0206, Kalax.0015s0208, Kalax.0016s0084, Kalax.0016s0089, Kalax.0016s0097, Kalax.0016s0128,
Kalax.0016s0130, Kalax.0016s0148, Kalax.0016s0155, Kalax.0016s0157, Kalax.0016s0165, Kalax.0016s0185, Kalax.0016s0187, Kalax.0016s0204, Kalax.0016s0209, Kalax.0016s0223, Kalax.0016s0235, Kalax.0016s0244, Kalax.0016s0249, Kalax.0017s0005, Kalax.0017s0013, Kalax.0017s0019, Kalax.0017s0038, Kalax.0017s0045, Kalax.0017s0059, Kalax.0017s0074, Kalax.0017s0089, Kalax.0017s0093, Kalax.0017s0121, Kalax.0017s0146, Kalax.0017s0163,
Kalax.0017s0178, Kalax.0017s0179, Kalax.0017s0188, Kalax.0017s0190, Kalax.0017s0210, Kalax.0017s0213, Kalax.0017s0214, Kalax.0018s0006, Kalax.0018s0020, Kalax.0018s0031, Kalax.0018s0032, Kalax.0018s0039, Kalax.0018s0048, Kalax.0018s0069, Kalax.0018s0079, Kalax.0018s0092, Kalax.0018s0097, Kalax.0018s0112, Kalax.0018s0121, Kalax.0018s0126, Kalax.0018s0127, Kalax.0018s0128, Kalax.0018s0147, Kalax.0018s0153, Kalax.0018s0158,
Kalax.0018s0160, Kalax.0018s0169, Kalax.0018s0173, Kalax.0018s0180, Kalax.0019s0024, Kalax.0019s0037, Kalax.0019s0046, Kalax.0019s0052, Kalax.0019s0054, Kalax.0019s0057, Kalax.0019s0058, Kalax.0019s0062, Kalax.0019s0063, Kalax.0019s0070, Kalax.0019s0075, Kalax.0019s0077, Kalax.0019s0088, Kalax.0019s0097, Kalax.0019s0098, Kalax.0019s0099, Kalax.0019s0101, Kalax.0019s0105, Kalax.0019s0116, Kalax.0019s0119, Kalax.0019s0132,
Kalax.0019s0137, Kalax.0019s0141, Kalax.0019s0150, Kalax.0019s0155, Kalax.0019s0156, Kalax.0019s0164, Kalax.0020s0028, Kalax.0020s0030, Kalax.0020s0033, Kalax.0020s0037, Kalax.0020s0042, Kalax.0020s0044, Kalax.0020s0054, Kalax.0020s0060, Kalax.0020s0069, Kalax.0020s0088, Kalax.0020s0089, Kalax.0020s0095, Kalax.0020s0102, Kalax.0020s0111, Kalax.0020s0120, Kalax.0020s0128, Kalax.0020s0163, Kalax.0020s0182, Kalax.0020s0185,
Kalax.0020s0199, Kalax.0021s0010, Kalax.0021s0012, Kalax.0021s0014, Kalax.0021s0015, Kalax.0021s0022, Kalax.0021s0052, Kalax.0021s0099, Kalax.0021s0126, Kalax.0021s0132, Kalax.0021s0140, Kalax.0022s0011, Kalax.0022s0013, Kalax.0022s0014, Kalax.0022s0015, Kalax.0022s0016, Kalax.0022s0024, Kalax.0022s0034, Kalax.0022s0044, Kalax.0022s0046, Kalax.0022s0047, Kalax.0022s0062, Kalax.0022s0087, Kalax.0022s0094, Kalax.0022s0103,
Kalax.0022s0139, Kalax.0022s0141, Kalax.0022s0145, Kalax.0022s0148, Kalax.0022s0155, Kalax.0022s0156, Kalax.0022s0161, Kalax.0022s0173, Kalax.0022s0192, Kalax.0022s0195, Kalax.0022s0198, Kalax.0022s0201, Kalax.0022s0202, Kalax.0023s0003, Kalax.0023s0008, Kalax.0023s0010, Kalax.0023s0011, Kalax.0023s0017, Kalax.0023s0037, Kalax.0023s0066, Kalax.0023s0081, Kalax.0023s0082, Kalax.0023s0104, Kalax.0023s0115, Kalax.0023s0116,
Kalax.0023s0124, Kalax.0023s0137, Kalax.0023s0138, Kalax.0023s0153, Kalax.0023s0162, Kalax.0023s0163, Kalax.0023s0165, Kalax.0023s0174, Kalax.0024s0024, Kalax.0024s0063, Kalax.0024s0097, Kalax.0024s0111, Kalax.0024s0119, Kalax.0024s0133, Kalax.0024s0142, Kalax.0024s0177, Kalax.0025s0001, Kalax.0025s0046, Kalax.0025s0049, Kalax.0025s0052, Kalax.0025s0055, Kalax.0025s0057, Kalax.0025s0072, Kalax.0025s0091, Kalax.0025s0092,
Kalax.0025s0093, Kalax.0025s0111, Kalax.0025s0114, Kalax.0025s0116, Kalax.0025s0132, Kalax.0025s0133, Kalax.0026s0005, Kalax.0026s0008, Kalax.0026s0025, Kalax.0026s0030, Kalax.0026s0031, Kalax.0026s0047, Kalax.0026s0078, Kalax.0026s0083, Kalax.0026s0093, Kalax.0026s0110, Kalax.0026s0117, Kalax.0026s0121, Kalax.0026s0131, Kalax.0026s0139, Kalax.0026s0153, Kalax.0026s0155, Kalax.0026s0156, Kalax.0026s0161, Kalax.0026s0164,
Kalax.0026s0166, Kalax.0026s0172, Kalax.0027s0001, Kalax.0027s0003, Kalax.0027s0017, Kalax.0027s0022, Kalax.0027s0030, Kalax.0027s0043, Kalax.0027s0073, Kalax.0027s0088, Kalax.0027s0092, Kalax.0027s0095, Kalax.0027s0111, Kalax.0027s0138, Kalax.0027s0141, Kalax.0027s0144, Kalax.0027s0148, Kalax.0027s0161, Kalax.0028s0017, Kalax.0028s0025, Kalax.0028s0027, Kalax.0028s0028, Kalax.0028s0057, Kalax.0028s0060, Kalax.0028s0106,
Kalax.0028s0107, Kalax.0028s0114, Kalax.0028s0115, Kalax.0028s0116, Kalax.0028s0124, Kalax.0028s0145, Kalax.0028s0169, Kalax.0028s0194, Kalax.0029s0007, Kalax.0029s0012, Kalax.0029s0017, Kalax.0029s0020, Kalax.0029s0046, Kalax.0029s0048, Kalax.0029s0052, Kalax.0029s0074, Kalax.0029s0085, Kalax.0029s0088, Kalax.0029s0091, Kalax.0029s0096, Kalax.0029s0097, Kalax.0029s0125, Kalax.0029s0138, Kalax.0029s0142, Kalax.0029s0145,
Kalax.0029s0155, Kalax.0029s0162, Kalax.0029s0167, Kalax.0030s0009, Kalax.0030s0041, Kalax.0030s0074, Kalax.0030s0090, Kalax.0030s0108, Kalax.0030s0139, Kalax.0030s0149, Kalax.0031s0001, Kalax.0031s0007, Kalax.0031s0010, Kalax.0031s0036, Kalax.0031s0043, Kalax.0031s0044, Kalax.0031s0052, Kalax.0031s0060, Kalax.0031s0083, Kalax.0032s0007, Kalax.0032s0022, Kalax.0032s0040, Kalax.0032s0047, Kalax.0032s0051, Kalax.0032s0068,
Kalax.0032s0079, Kalax.0032s0091, Kalax.0032s0096, Kalax.0032s0100, Kalax.0032s0124, Kalax.0032s0132, Kalax.0032s0147, Kalax.0032s0153, Kalax.0032s0168, Kalax.0033s0024, Kalax.0033s0031, Kalax.0033s0037, Kalax.0033s0043, Kalax.0033s0057, Kalax.0033s0059, Kalax.0033s0061, Kalax.0033s0072, Kalax.0033s0114, Kalax.0033s0125, Kalax.0033s0131, Kalax.0033s0135, Kalax.0033s0147, Kalax.0033s0153, Kalax.0033s0156, Kalax.0033s0158,
Kalax.0034s0005, Kalax.0034s0009, Kalax.0034s0014, Kalax.0034s0018, Kalax.0034s0027, Kalax.0034s0030, Kalax.0034s0047, Kalax.0034s0068, Kalax.0034s0078, Kalax.0034s0083, Kalax.0034s0097, Kalax.0034s0106, Kalax.0034s0116, Kalax.0034s0132, Kalax.0034s0171, Kalax.0034s0184, Kalax.0034s0190, Kalax.0035s0010, Kalax.0035s0015, Kalax.0035s0028, Kalax.0035s0061, Kalax.0035s0063, Kalax.0035s0064, Kalax.0035s0071, Kalax.0035s0078,
Kalax.0035s0085, Kalax.0035s0100, Kalax.0035s0114, Kalax.0036s0012, Kalax.0036s0017, Kalax.0036s0036, Kalax.0036s0037, Kalax.0036s0061, Kalax.0036s0089, Kalax.0036s0092, Kalax.0036s0099, Kalax.0036s0109, Kalax.0036s0132, Kalax.0036s0142, Kalax.0036s0162, Kalax.0037s0032, Kalax.0037s0078, Kalax.0037s0083, Kalax.0037s0085, Kalax.0037s0105, Kalax.0037s0122, Kalax.0037s0125, Kalax.0037s0130, Kalax.0037s0132, Kalax.0037s0136,
Kalax.0037s0140, Kalax.0038s0012, Kalax.0038s0013, Kalax.0038s0025, Kalax.0038s0049, Kalax.0038s0050, Kalax.0038s0054, Kalax.0038s0056, Kalax.0038s0058, Kalax.0038s0061, Kalax.0038s0073, Kalax.0038s0076, Kalax.0038s0126, Kalax.0038s0127, Kalax.0038s0130, Kalax.0038s0132, Kalax.0038s0144, Kalax.0038s0154, Kalax.0038s0168, Kalax.0038s0182, Kalax.0038s0185, Kalax.0039s0022, Kalax.0039s0035, Kalax.0039s0038, Kalax.0039s0068,
Kalax.0039s0071, Kalax.0039s0095, Kalax.0039s0111, Kalax.0039s0148, Kalax.0039s0150, Kalax.0039s0151, Kalax.0039s0158, Kalax.0039s0165, Kalax.0039s0166, Kalax.0039s0183, Kalax.0039s0185, Kalax.0040s0009, Kalax.0040s0012, Kalax.0040s0023, Kalax.0040s0024, Kalax.0040s0027, Kalax.0040s0031, Kalax.0040s0035, Kalax.0040s0043, Kalax.0040s0044, Kalax.0040s0045, Kalax.0040s0059, Kalax.0040s0060, Kalax.0040s0061, Kalax.0040s0068,
Kalax.0040s0071, Kalax.0040s0089, Kalax.0040s0114, Kalax.0041s0012, Kalax.0041s0039, Kalax.0041s0040, Kalax.0041s0058, Kalax.0041s0063, Kalax.0041s0098, Kalax.0041s0104, Kalax.0042s0030, Kalax.0042s0032, Kalax.0042s0040, Kalax.0042s0041, Kalax.0042s0056, Kalax.0042s0061, Kalax.0042s0071, Kalax.0042s0072, Kalax.0042s0079, Kalax.0042s0085, Kalax.0042s0089, Kalax.0042s0095, Kalax.0042s0096, Kalax.0042s0132, Kalax.0042s0157,
Kalax.0042s0161, Kalax.0043s0001, Kalax.0043s0007, Kalax.0043s0009, Kalax.0043s0011, Kalax.0043s0013, Kalax.0043s0023, Kalax.0043s0024, Kalax.0043s0027, Kalax.0043s0036, Kalax.0043s0046, Kalax.0043s0064, Kalax.0043s0069, Kalax.0043s0079, Kalax.0043s0107, Kalax.0043s0126, Kalax.0043s0129, Kalax.0044s0013, Kalax.0044s0019, Kalax.0044s0028, Kalax.0044s0030, Kalax.0044s0070, Kalax.0044s0078, Kalax.0044s0087, Kalax.0044s0102,
Kalax.0044s0105, Kalax.0044s0107, Kalax.0044s0116, Kalax.0044s0121, Kalax.0044s0141, Kalax.0044s0150, Kalax.0044s0153, Kalax.0044s0154, Kalax.0045s0012, Kalax.0045s0013, Kalax.0045s0019, Kalax.0045s0033, Kalax.0045s0064, Kalax.0045s0066, Kalax.0045s0072, Kalax.0045s0073, Kalax.0045s0074, Kalax.0045s0085, Kalax.0045s0086, Kalax.0045s0093, Kalax.0045s0101, Kalax.0045s0125, Kalax.0045s0151, Kalax.0046s0008, Kalax.0046s0033,
Kalax.0046s0045, Kalax.0046s0073, Kalax.0046s0079, Kalax.0046s0085, Kalax.0046s0096, Kalax.0046s0101, Kalax.0046s0112, Kalax.0047s0002, Kalax.0047s0014, Kalax.0047s0024, Kalax.0047s0032, Kalax.0047s0062, Kalax.0047s0066, Kalax.0047s0080, Kalax.0047s0081, Kalax.0047s0083, Kalax.0047s0089, Kalax.0047s0106, Kalax.0047s0114, Kalax.0047s0116, Kalax.0047s0119, Kalax.0047s0122, Kalax.0048s0010, Kalax.0048s0032, Kalax.0048s0043,
Kalax.0048s0058, Kalax.0048s0066, Kalax.0048s0071, Kalax.0048s0109, Kalax.0048s0114, Kalax.0048s0115, Kalax.0048s0121, Kalax.0049s0024, Kalax.0049s0036, Kalax.0049s0050, Kalax.0049s0063, Kalax.0049s0068, Kalax.0049s0072, Kalax.0049s0083, Kalax.0049s0087, Kalax.0049s0096, Kalax.0049s0104, Kalax.0049s0132, Kalax.0050s0001, Kalax.0050s0003, Kalax.0050s0005, Kalax.0050s0022, Kalax.0050s0044, Kalax.0050s0055, Kalax.0050s0067,
Kalax.0050s0086, Kalax.0050s0087, Kalax.0050s0119, Kalax.0051s0014, Kalax.0051s0016, Kalax.0051s0019, Kalax.0051s0020, Kalax.0051s0024, Kalax.0051s0056, Kalax.0051s0081, Kalax.0051s0092, Kalax.0051s0094, Kalax.0051s0101, Kalax.0052s0004, Kalax.0052s0005, Kalax.0052s0030, Kalax.0052s0046, Kalax.0052s0054, Kalax.0052s0067, Kalax.0052s0068, Kalax.0052s0098, Kalax.0053s0003, Kalax.0053s0006, Kalax.0053s0034, Kalax.0053s0046,
Kalax.0053s0064, Kalax.0053s0097, Kalax.0053s0119, Kalax.0054s0020, Kalax.0054s0035, Kalax.0054s0046, Kalax.0054s0059, Kalax.0054s0067, Kalax.0054s0078, Kalax.0054s0084, Kalax.0054s0086, Kalax.0054s0088, Kalax.0054s0110, Kalax.0054s0112, Kalax.0054s0119, Kalax.0054s0134, Kalax.0054s0135, Kalax.0055s0026, Kalax.0055s0033, Kalax.0055s0046, Kalax.0055s0051, Kalax.0055s0056, Kalax.0055s0059, Kalax.0055s0064, Kalax.0055s0077,
Kalax.0055s0103, Kalax.0055s0124, Kalax.0055s0126, Kalax.0055s0133, Kalax.0056s0005, Kalax.0056s0007, Kalax.0056s0008, Kalax.0056s0009, Kalax.0056s0042, Kalax.0056s0057, Kalax.0056s0058, Kalax.0056s0088, Kalax.0056s0089, Kalax.0056s0094, Kalax.0056s0099, Kalax.0056s0102, Kalax.0056s0110, Kalax.0056s0124, Kalax.0056s0142, Kalax.0056s0150, Kalax.0056s0159, Kalax.0056s0162, Kalax.0057s0004, Kalax.0057s0022, Kalax.0057s0044,
Kalax.0057s0047, Kalax.0057s0050, Kalax.0057s0054, Kalax.0057s0148, Kalax.0057s0151, Kalax.0057s0156, Kalax.0058s0007, Kalax.0058s0025, Kalax.0058s0026, Kalax.0058s0041, Kalax.0058s0059, Kalax.0058s0070, Kalax.0058s0111, Kalax.0058s0118, Kalax.0059s0001, Kalax.0059s0003, Kalax.0059s0024, Kalax.0059s0032, Kalax.0059s0046, Kalax.0059s0048, Kalax.0059s0053, Kalax.0059s0070, Kalax.0059s0081, Kalax.0060s0007, Kalax.0060s0010,
Kalax.0060s0012, Kalax.0060s0024, Kalax.0060s0032, Kalax.0060s0059, Kalax.0060s0067, Kalax.0060s0079, Kalax.0060s0086, Kalax.0060s0090, Kalax.0060s0092, Kalax.0060s0106, Kalax.0060s0109, Kalax.0061s0051, Kalax.0061s0052, Kalax.0061s0074, Kalax.0061s0087, Kalax.0061s0090, Kalax.0061s0091, Kalax.0061s0103, Kalax.0062s0002, Kalax.0062s0009, Kalax.0062s0015, Kalax.0062s0019, Kalax.0062s0020, Kalax.0062s0033, Kalax.0062s0067,
Kalax.0062s0070, Kalax.0062s0075, Kalax.0062s0078, Kalax.0062s0085, Kalax.0062s0086, Kalax.0062s0089, Kalax.0062s0093, Kalax.0063s0012, Kalax.0063s0013, Kalax.0063s0063, Kalax.0063s0064, Kalax.0063s0076, Kalax.0063s0082, Kalax.0063s0099, Kalax.0063s0113, Kalax.0063s0131, Kalax.0063s0133, Kalax.0063s0135, Kalax.0064s0005, Kalax.0064s0023, Kalax.0064s0045, Kalax.0064s0048, Kalax.0064s0064, Kalax.0064s0071, Kalax.0064s0079,
Kalax.0064s0107, Kalax.0064s0110, Kalax.0064s0124, Kalax.0065s0005, Kalax.0065s0015, Kalax.0065s0022, Kalax.0065s0031, Kalax.0065s0038, Kalax.0065s0039, Kalax.0065s0055, Kalax.0065s0056, Kalax.0065s0063, Kalax.0065s0086, Kalax.0065s0101, Kalax.0065s0108, Kalax.0065s0114, Kalax.0066s0013, Kalax.0066s0058, Kalax.0066s0059, Kalax.0066s0062, Kalax.0066s0066, Kalax.0066s0068, Kalax.0066s0069, Kalax.0066s0078, Kalax.0067s0022,
Kalax.0067s0024, Kalax.0067s0031, Kalax.0067s0037, Kalax.0067s0063, Kalax.0067s0067, Kalax.0067s0075, Kalax.0067s0086, Kalax.0067s0112, Kalax.0067s0122, Kalax.0068s0004, Kalax.0068s0009, Kalax.0068s0013, Kalax.0068s0014, Kalax.0068s0044, Kalax.0068s0053, Kalax.0068s0064, Kalax.0068s0088, Kalax.0068s0093, Kalax.0068s0094, Kalax.0068s0105, Kalax.0068s0106, Kalax.0068s0110, Kalax.0069s0010, Kalax.0069s0016, Kalax.0069s0026,
Kalax.0069s0032, Kalax.0069s0043, Kalax.0069s0044, Kalax.0069s0060, Kalax.0069s0085, Kalax.0069s0088, Kalax.0069s0093, Kalax.0070s0015, Kalax.0070s0017, Kalax.0070s0020, Kalax.0070s0029, Kalax.0070s0030, Kalax.0070s0034, Kalax.0070s0068, Kalax.0070s0072, Kalax.0070s0078, Kalax.0071s0003, Kalax.0071s0014, Kalax.0071s0029, Kalax.0071s0052, Kalax.0071s0058, Kalax.0071s0066, Kalax.0072s0021, Kalax.0072s0023, Kalax.0072s0031,
Kalax.0072s0041, Kalax.0072s0043, Kalax.0072s0053, Kalax.0072s0059, Kalax.0073s0009, Kalax.0073s0011, Kalax.0073s0019, Kalax.0073s0032, Kalax.0073s0049, Kalax.0073s0050, Kalax.0073s0051, Kalax.0073s0053, Kalax.0073s0067, Kalax.0073s0080, Kalax.0073s0089, Kalax.0073s0102, Kalax.0074s0007, Kalax.0074s0015, Kalax.0074s0022, Kalax.0074s0046, Kalax.0074s0047, Kalax.0074s0063, Kalax.0075s0001, Kalax.0075s0009, Kalax.0075s0019,
Kalax.0075s0026, Kalax.0075s0031, Kalax.0075s0032, Kalax.0075s0035, Kalax.0075s0037, Kalax.0076s0002, Kalax.0076s0022, Kalax.0076s0026, Kalax.0076s0039, Kalax.0076s0043, Kalax.0076s0058, Kalax.0076s0066, Kalax.0076s0083, Kalax.0076s0084, Kalax.0077s0006, Kalax.0077s0007, Kalax.0077s0021, Kalax.0077s0038, Kalax.0077s0048, Kalax.0077s0050, Kalax.0077s0062, Kalax.0077s0063, Kalax.0077s0067, Kalax.0077s0069, Kalax.0077s0072,
Kalax.0077s0074, Kalax.0077s0076, Kalax.0078s0003, Kalax.0078s0005, Kalax.0078s0012, Kalax.0078s0018, Kalax.0078s0019, Kalax.0078s0043, Kalax.0078s0051, Kalax.0078s0053, Kalax.0078s0059, Kalax.0078s0074, Kalax.0078s0088, Kalax.0079s0004, Kalax.0079s0020, Kalax.0079s0024, Kalax.0079s0052, Kalax.0079s0058, Kalax.0079s0062, Kalax.0079s0071, Kalax.0080s0003, Kalax.0080s0012, Kalax.0080s0015, Kalax.0080s0018, Kalax.0080s0028,
Kalax.0080s0038, Kalax.0080s0043, Kalax.0080s0046, Kalax.0080s0057, Kalax.0080s0060, Kalax.0080s0065, Kalax.0080s0070, Kalax.0080s0071, Kalax.0081s0036, Kalax.0081s0048, Kalax.0081s0059, Kalax.0081s0068, Kalax.0081s0070, Kalax.0081s0080, Kalax.0081s0084, Kalax.0081s0094, Kalax.0081s0095, Kalax.0082s0013, Kalax.0082s0029, Kalax.0082s0035, Kalax.0082s0047, Kalax.0082s0049, Kalax.0082s0056, Kalax.0082s0086, Kalax.0082s0087,
Kalax.0082s0092, Kalax.0082s0102, Kalax.0082s0104, Kalax.0082s0105, Kalax.0083s0008, Kalax.0083s0011, Kalax.0083s0013, Kalax.0083s0034, Kalax.0083s0048, Kalax.0083s0052, Kalax.0083s0058, Kalax.0084s0013, Kalax.0084s0014, Kalax.0084s0017, Kalax.0084s0021, Kalax.0084s0047, Kalax.0084s0055, Kalax.0084s0056, Kalax.0084s0057, Kalax.0084s0059, Kalax.0084s0068, Kalax.0084s0076, Kalax.0084s0092, Kalax.0084s0098, Kalax.0085s0003,
Kalax.0085s0006, Kalax.0085s0013, Kalax.0085s0017, Kalax.0085s0021, Kalax.0085s0040, Kalax.0085s0049, Kalax.0085s0056, Kalax.0085s0072, Kalax.0085s0099, Kalax.0085s0105, Kalax.0086s0001, Kalax.0086s0021, Kalax.0086s0024, Kalax.0086s0025, Kalax.0086s0042, Kalax.0086s0049, Kalax.0086s0055, Kalax.0086s0057, Kalax.0086s0082, Kalax.0086s0085, Kalax.0086s0088, Kalax.0086s0093, Kalax.0086s0098, Kalax.0087s0006, Kalax.0087s0010,
Kalax.0087s0013, Kalax.0087s0018, Kalax.0087s0021, Kalax.0087s0060, Kalax.0087s0068, Kalax.0087s0072, Kalax.0087s0076, Kalax.0088s0019, Kalax.0088s0021, Kalax.0088s0022, Kalax.0088s0031, Kalax.0088s0033, Kalax.0088s0038, Kalax.0088s0045, Kalax.0088s0046, Kalax.0088s0055, Kalax.0088s0059, Kalax.0088s0060, Kalax.0088s0071, Kalax.0088s0077, Kalax.0088s0097, Kalax.0088s0098, Kalax.0089s0001, Kalax.0089s0002, Kalax.0089s0028,
Kalax.0089s0038, Kalax.0089s0041, Kalax.0089s0048, Kalax.0089s0050, Kalax.0089s0058, Kalax.0089s0086, Kalax.0090s0005, Kalax.0090s0011, Kalax.0090s0015, Kalax.0090s0024, Kalax.0090s0028, Kalax.0090s0041, Kalax.0090s0043, Kalax.0090s0051, Kalax.0091s0009, Kalax.0091s0029, Kalax.0091s0056, Kalax.0091s0080, Kalax.0091s0083, Kalax.0091s0108, Kalax.0092s0001, Kalax.0092s0002, Kalax.0092s0025, Kalax.0092s0041, Kalax.0092s0053,
Kalax.0092s0054, Kalax.0092s0056, Kalax.0092s0061, Kalax.0092s0080, Kalax.0092s0095, Kalax.0092s0099, Kalax.0092s0104, Kalax.0093s0009, Kalax.0093s0037, Kalax.0093s0043, Kalax.0093s0049, Kalax.0093s0052, Kalax.0093s0070, Kalax.0093s0071, Kalax.0093s0074, Kalax.0093s0078, Kalax.0093s0079, Kalax.0093s0088, Kalax.0094s0016, Kalax.0094s0018, Kalax.0094s0033, Kalax.0094s0034, Kalax.0094s0037, Kalax.0094s0042, Kalax.0094s0056,
Kalax.0094s0057, Kalax.0094s0063, Kalax.0095s0022, Kalax.0095s0032, Kalax.0095s0043, Kalax.0095s0047, Kalax.0095s0070, Kalax.0095s0073, Kalax.0095s0080, Kalax.0095s0084, Kalax.0096s0002, Kalax.0096s0005, Kalax.0096s0008, Kalax.0096s0029, Kalax.0096s0033, Kalax.0096s0077, Kalax.0096s0099, Kalax.0097s0014, Kalax.0097s0018, Kalax.0097s0049, Kalax.0097s0051, Kalax.0097s0054, Kalax.0097s0065, Kalax.0097s0073, Kalax.0097s0080,
Kalax.0097s0092, Kalax.0097s0096, Kalax.0098s0041, Kalax.0098s0050, Kalax.0098s0051, Kalax.0098s0062, Kalax.0099s0004, Kalax.0099s0011, Kalax.0099s0016, Kalax.0099s0027, Kalax.0099s0028, Kalax.0099s0030, Kalax.0099s0031, Kalax.0099s0038, Kalax.0099s0051, Kalax.0099s0061, Kalax.0099s0067, Kalax.0099s0074, Kalax.0099s0081, Kalax.0099s0085, Kalax.0100s0011, Kalax.0100s0035, Kalax.0100s0045, Kalax.0100s0056, Kalax.0100s0058,
Kalax.0100s0084, Kalax.0101s0001, Kalax.0101s0008, Kalax.0101s0036, Kalax.0102s0009, Kalax.0102s0028, Kalax.0102s0038, Kalax.0102s0054, Kalax.0102s0060, Kalax.0102s0095, Kalax.0102s0099, Kalax.0103s0007, Kalax.0103s0021, Kalax.0103s0022, Kalax.0103s0032, Kalax.0103s0065, Kalax.0103s0069, Kalax.0103s0078, Kalax.0103s0080, Kalax.0104s0010, Kalax.0104s0037, Kalax.0104s0042, Kalax.0104s0051, Kalax.0104s0058, Kalax.0104s0069,
Kalax.0105s0029, Kalax.0105s0049, Kalax.0105s0050, Kalax.0105s0051, Kalax.0105s0071, Kalax.0105s0081, Kalax.0105s0084, Kalax.0106s0008, Kalax.0106s0010, Kalax.0106s0013, Kalax.0106s0014, Kalax.0106s0016, Kalax.0106s0018, Kalax.0106s0045, Kalax.0106s0049, Kalax.0106s0051, Kalax.0106s0056, Kalax.0106s0061, Kalax.0106s0062, Kalax.0106s0072, Kalax.0106s0074, Kalax.0106s0075, Kalax.0106s0077, Kalax.0107s0018, Kalax.0107s0079,
Kalax.0107s0080, Kalax.0107s0083, Kalax.0107s0088, Kalax.0107s0097, Kalax.0108s0003, Kalax.0108s0008, Kalax.0108s0012, Kalax.0108s0030, Kalax.0108s0034, Kalax.0108s0037, Kalax.0108s0041, Kalax.0108s0048, Kalax.0108s0050, Kalax.0108s0052, Kalax.0108s0058, Kalax.0108s0080, Kalax.0109s0060, Kalax.0109s0064, Kalax.0109s0084, Kalax.0109s0105, Kalax.0110s0007, Kalax.0110s0019, Kalax.0110s0021, Kalax.0110s0041, Kalax.0110s0047,
Kalax.0110s0069, Kalax.0111s0003, Kalax.0111s0008, Kalax.0111s0016, Kalax.0111s0020, Kalax.0111s0034, Kalax.0111s0042, Kalax.0111s0044, Kalax.0111s0045, Kalax.0111s0056, Kalax.0111s0068, Kalax.0111s0072, Kalax.0112s0001, Kalax.0112s0018, Kalax.0112s0022, Kalax.0112s0023, Kalax.0112s0024, Kalax.0112s0035, Kalax.0112s0047, Kalax.0113s0013, Kalax.0113s0030, Kalax.0113s0036, Kalax.0113s0040, Kalax.0113s0042, Kalax.0113s0056,
Kalax.0114s0001, Kalax.0114s0030, Kalax.0114s0033, Kalax.0114s0035, Kalax.0114s0037, Kalax.0114s0088, Kalax.0114s0089, Kalax.0114s0111, Kalax.0115s0006, Kalax.0115s0044, Kalax.0115s0052, Kalax.0115s0064, Kalax.0115s0070, Kalax.0115s0087, Kalax.0115s0088, Kalax.0115s0089, Kalax.0115s0104, Kalax.0116s0009, Kalax.0116s0016, Kalax.0116s0019, Kalax.0116s0021, Kalax.0116s0022, Kalax.0116s0029, Kalax.0116s0039, Kalax.0116s0042,
Kalax.0116s0049, Kalax.0116s0051, Kalax.0117s0028, Kalax.0117s0033, Kalax.0117s0036, Kalax.0117s0039, Kalax.0117s0045, Kalax.0117s0067, Kalax.0117s0093, Kalax.0117s0095, Kalax.0118s0043, Kalax.0118s0056, Kalax.0118s0081, Kalax.0118s0083, Kalax.0118s0088, Kalax.0119s0025, Kalax.0119s0026, Kalax.0119s0030, Kalax.0119s0037, Kalax.0119s0054, Kalax.0120s0003, Kalax.0120s0004, Kalax.0120s0011, Kalax.0120s0012, Kalax.0120s0013

Regulon: Kalax.1332s0004 targets
